L-glutamate degradation IX (via 4-aminobutanoate)

Organism: Panicum hallii
Source: PhalliiCyc enzyme list, placed on PMN pathways by enzyme name (computationally predicted pathway/genome database)

Identifier: PWY0-1305
Synonyms: glutamate dependent acid resistance; L-glutamate degradation IX (via 4-aminobutyrate)
Pathway class: Acid Resistance; L-glutamate Degradation
Evidence in the reference record: experimental

Steps:
1. L-glutamate + H+ => 4-aminobutanoate + CO2 (EC 4.1.1.15; GLUTDECARBOX-RXN)
   enzyme: glutamate decarboxylase A, encoded by Pahal.7G167900, Pahal.9G539500, Pahal.9G110000, Pahal.7G166700, Pahal.6G231500

Genes (5): Pahal.7G167900, Pahal.9G539500, Pahal.9G110000, Pahal.7G166700, Pahal.6G231500
